485880.11 (emmamglass/ProbioticsAndWomensHealth): Pentose phosphate pathway
Organism: Pseudomonas kurunegalensis
28 reactions and 45 genes.
The model file names no subsystems; reactions are grouped by the subsystem or pathway that their identifiers have in BiGG, VMH, KEGG or MetaCyc, so a group may be only a fragment of its pathway.
The model names genes by KEGG entries, such as pput:L483_24400. These are probably homologs, not this organism's own genes.

- Ribose 1,5-bisphosphate + ATP + H+ ⇌ PRPP + ADP in the cytosol. ATP:ribose-1,5-bisphosphate phosphotransferase (EC 2.7.4.23), encoded by pput:L483_24400.
- ATP + ribose-5-phosphate ⇌ AMP + H+ + PRPP in the cytosol. 5-phosphoribose pyrophosphorylase (EC 2.7.6.1), encoded by ppf:Pput_0756 or ppf:Pput_3009.
- ALPHA-D-GLUCOSE + Q ⇌ Gluconolactone + QH2 in the cytosol. D-glucose:ubiquinone oxidoreductase (EC 1.1.5.2), encoded by ppun:PP4_09940 or hma:pNG7073.
- Gluconolactone + H2O ⇌ GLCN + H+ in the cytosol. D-Glucono-1,5-lactone lactonohydrolase (EC 3.1.1.17), encoded by actw:F7P10_22685.
- NADP + GLCN ⇌ 2-Dehydro-D-gluconate + NADPH + H+ in the cytosol. D-Gluconate:Nadp+ 2-Oxidoreductase (EC 1.1.1.215), encoded by ppg:PputGB1_4585.
- FAD + GLCN ⇌ 2-Dehydro-D-gluconate + FADH2 in the cytosol. D-Gluconate:(acceptor) 2-oxidoreductase (EC 1.1.99.3), encoded by ppb:PPUBIRD1_2397 or pput:L483_13840.
- ATP + 2-Dehydro-D-gluconate ⇌ 6-Phospho-2-dehydro-D-gluconate + ADP + H+ in the cytosol. ATP:2-dehydro-D-gluconate 6-phosphate (EC 2.7.1.13), encoded by ppun:PP4_27680.
- NADP + 6-Phospho-D-gluconate ⇌ NADPH + H+ + 6-Phospho-2-dehydro-D-gluconate in the cytosol. 6-phospho-D-gluconate:NADP+ 2-oxidoreductase (EC 1.1.1.43), encoded by ppun:PP4_27660.
- NAD + 6-Phospho-D-gluconate ⇌ 6-Phospho-2-dehydro-D-gluconate + NADH + H+ in the cytosol. 6-Phospho-2-dehydro-D-gluconate:NAD+ 2-oxidoreductase (EC 1.1.1.43), encoded by ppun:PP4_27660.
- ATP + GLCN ⇌ ADP + H+ + 6-Phospho-D-gluconate in the cytosol. Gluconokinase (EC 2.7.1.12), encoded by aae:aq_1484 or ppun:PP4_28230.
- 6-Phospho-D-gluconate + NADP ⇌ NADPH + CO2 + D-Ribulose5-phosphate in the cytosol. Phosphogluconate Dehydrogenase (Decarboxylating) (EC 1.1.1.351, 1.1.1.44), encoded by ppt:PPS_3448 or snu:SPNA45_01674 or mara:D0851_02220.
- ribose-5-phosphate ⇌ D-Ribulose5-phosphate in the cytosol. 5-phosphoribose isomerase (EC 5.3.1.6), encoded by ppun:PP4_52150 or pcay:FRD00_24375.
- D-Ribulose5-phosphate ⇌ D-Xylulose5-phosphate in the cytosol. Erythrose-4-Phosphate Epimerase (EC 5.1.3.1), encoded by pput:L483_02115.
- D-Xylulose5-phosphate + Phosphate → H2O + Glyceraldehyde3-phosphate + Acetylphosphate in the cytosol. D-Xylulose 5-Phosphate D-Glyceraldehyde-3-Phosphate-Lyase (Adding Phosphate; Acetyl-Phosphate-Forming) (EC 4.1.2.22, 4.1.2.9), encoded by ppi:YSA_10825.
- deoxyribose-5-phosphate ⇌ Acetaldehyde + Glyceraldehyde3-phosphate in the cytosol. 2-Deoxy-D-Ribose-5-Phosphate Acetaldehyde-Lyase (D-Glyceraldehyde-3-Phosphate-Forming) (EC 4.1.2.4), encoded by tid:Thein_0176.
- D-Xylulose5-phosphate + alpha-D-Ribose 5-phosphate ⇌ Sedoheptulose7-phosphate + Glyceraldehyde3-phosphate in the cytosol. Transketolase (EC 2.2.1.1), encoded by apv:Apar_0129 or ppg:PputGB1_5014.
- D-Xylulose5-phosphate + D-Erythrose4-phosphate ⇌ Glyceraldehyde3-phosphate + 6-O-phosphonato-beta-D-fructofuranose in the cytosol. D-Fructose 6-phosphate:D-glyceraldehyde-3-phosphate glycolaldehyde transferase (EC 2.2.1.1), encoded by apv:Apar_0129 or ppg:PputGB1_5014.
- Glyceraldehyde3-phosphate + Sedoheptulose7-phosphate ⇌ D-fructose-6-phosphate + D-Erythrose4-phosphate in the cytosol. Transaldolase (EC 2.2.1.2), encoded by ppud:DW66_2026.
- 2-Keto-3-deoxy-6-phosphogluconate ⇌ Pyruvate + Glyceraldehyde3-phosphate in the cytosol. 2-Dehydro-3-Deoxy-D-Gluconate-6-Phosphate D-Glyceraldehyde-3-Phosphate-Lyase (EC 4.1.2.-, 4.1.2.14), encoded by ppg:PputGB1_1022.
- 6-phospho-D-glucono-1-5-lactone + H2O ⇌ H+ + 6-Phospho-D-gluconate in the cytosol. 6-Phosphogluconolactonase (EC 3.1.1.31), encoded by ppg:PputGB1_1021 or ppw:PputW619_1581 or pput:L483_22035.
- 6-Phospho-D-gluconate → H2O + 2-Dehydro-3-deoxy-D-galactonate 6-phosphate in the cytosol. 6-Phospho-D-gluconate hydro-lyase(2-dehydro-3-deoxy-6-phospho-D-gluconate-forming) (EC 4.2.1.12), encoded by ppg:PputGB1_1009.
- ATP + 2-keto-3-deoxygluconate ⇌ 2-Dehydro-3-deoxy-D-galactonate 6-phosphate + ADP + H+ in the cytosol. ATP:2-dehydro-3-deoxy-D-gluconate 6-phosphotransferase (EC 2.7.1.45), encoded by pse:NH8B_4087 or llp:GH975_03455.
- Glucosaminate → 2-keto-3-deoxygluconate + NH3 in the cytosol. 2-amino-2-deoxy-D-gluconate ammonia-lyase (EC 4.3.1.9), encoded by ppu:PP_0786.
- ATP + D-Ribose ⇌ ribose-5-phosphate + ADP + H+ in the cytosol. Ribokinase (EC 2.7.1.15), encoded by erwi:GN242_00030 or mbj:KQ51_01759 or rah:Rahaq_3574 or sera:Ser39006_000710 or ppun:PP4_19080.
- ADP + H+ + deoxyribose-5-phosphate ⇌ Thyminose + ATP in the cytosol. Deoxyribokinase (EC 2.7.1.15), encoded by erwi:GN242_00030 or mbj:KQ51_01759 or rah:Rahaq_3574 or sera:Ser39006_000710 or ppun:PP4_19080.
- Ribose 1-phosphate ⇌ alpha-D-Ribose 5-phosphate in the cytosol. Phosphoglucomutase (EC 5.4.2.2, 5.4.2.7), encoded by ppt:PPS_3073 or ppud:DW66_5708 or salx:SALLE_v1c03860.
- ATP + Glycerate ⇌ ADP + H+ + 2-Phospho-D-glycerate in the cytosol. ATP:(R)-glycerate 2-phosphotransferase (EC 2.7.1.-, 2.7.1.165, 2.7.1.31), encoded by ppun:PP4_14660 or ppt:PPS_2748.
- NADP + beta-D-Glucose 6-phosphate ⇌ NADPH + H+ + 6-phospho-D-glucono-1-5-lactone in the cytosol. 6-phosphoglucose dehydrogenase (EC 1.1.1.49), encoded by pput:L483_22605 or pput:L483_04960 or ppuh:B479_26485.